Protein export - Propioniciclava sp. MC1595
KEGG pathway brt03060
Organism: Propioniciclava sp. MC1595 (Prokaryotes > Bacteria > Actinomycetota > Propioniciclava)
Genes are placed on KEGG's reference pathway by orthology. The organism may not use every step.
Class: Genetic Information Processing > Folding, sorting and degradation

The protein export is the active transport of proteins from the cytoplasm to the exterior of the cell, or to the periplasmic compartment in Gram-negative bacteria. The sec dependent pathway is the general protein export system that transports newly synthesized proteins into or across the cell membrane. The translocation channel is formed from a conserved trimeric membrane protein complex, called the Sec61/SecY complex. The twin-arginine translocation (Tat) pathway is another protein transport system that transports folded proteins in bacteria, archaea, and chloroplasts. Many Tat systems comprise three functionally different membrane proteins, TatA, TatB, and TatC, but TatA and TatE seem to have overlapping functions, with TatA having by far the more important role.

## Genes
  secY (J4N02_12095): preprotein translocase subunit SecY [K03076]
  secE (J4N02_12370): preprotein translocase subunit SecE [K03073]
  secG (J4N02_05840): preprotein translocase subunit SecG [K03075]
  secD (J4N02_08765): protein translocase subunit SecD [K03072]
  secF (J4N02_08760): protein translocase subunit SecF [K03074]
  yajC (J4N02_08770): preprotein translocase subunit YajC [K03210]
  yidC (J4N02_16610): membrane protein insertase YidC [K03217]
  secA (J4N02_09490): preprotein translocase subunit SecA [K03070; EC 7.4.2.8]
  ffh (J4N02_10045): signal recognition particle protein [K03106; EC 3.6.5.4]
  ffs (J4N02_14750): signal recognition particle sRNA small type [K01983]
  ftsY (J4N02_10055): signal recognition particle-docking protein FtsY [K03110]
  arsA (J4N02_10925): arsenical pump-driving ATPase [K01551; EC 7.3.2.7, 7.3.-.-]
  J4N02_07185: twin-arginine translocase TatA/TatE family subunit [K03116]
  J4N02_04975: Sec-independent protein translocase subunit TatB [K03117]
  tatC (J4N02_07190): twin-arginine translocase subunit TatC [K03118]
  lepB (J4N02_03890): signal peptidase I [K03100; EC 3.4.21.89]
  lepB (J4N02_09975): signal peptidase I [K03100; EC 3.4.21.89]
  J4N02_02010: signal peptidase II [K03101; EC 3.4.23.36]
  lspA (J4N02_05665): signal peptidase II [K03101; EC 3.4.23.36]
